Organism: Pan troglodytes

Ligands in cell-cell communication lists:
- C1QA: listed by ConnectomeDB2025; inferred from the human pair; PMID 32894219
- C1QB: listed by ConnectomeDB2025; inferred from the human pair; PMID 32894219
- C1QC: listed by ConnectomeDB2025; inferred from the human pair; PMID 32894219

Receptor: ADCY5